Organism: Kaistia hirudinis. Proteins placed by automatic annotation (unreviewed entries).

Sub-pathway: heme O from protoheme
Step 1 of 1: heme o synthase (EC 2.5.1.141). Genes: ctaB (GGR25_001592, A0A840AMQ7)
  heme b + (2E,6E)-farnesyl diphosphate + H2O = Fe(II)-heme o + diphosphate [RHEA:28070]

Pathway: heme O biosynthesis (porphyrin-containing compound metabolism) in Kaistia hirudinis.
